# Protein modification > glycosylation > N-linked glycosylation > complex N-glycan maturation > N-acetylglucosaminyltransferase (GnT-II)

Organism: Manihot esculenta
Source: MapMan bin assignment (MapMan store resource 540)

Genes assigned to this bin (1):
- LOC110628601 (alpha-1,6-mannosyl-glycoprotein 2-beta-N-acetylglucosaminyltransferase)

Identifier: 18.1.1.6.6
Parent bin: Protein modification > glycosylation > N-linked glycosylation > complex N-glycan maturation
